A KEGG organism pathway
Organism: Aurantimicrobium minutum (Prokaryotes > Bacteria > Actinomycetota > Aurantimicrobium)
Derived from the reference map by orthology, which does not show that the pathway is active here.
Only part of this genome's gene assignments is listed here.

Genes:
AUMI_113760: peptidyl-prolyl cis-trans isomerase [K03767; EC 5.2.1.8]

Name of this pathway: Viral life cycle - HIV-1 - Aurantimicrobium minutum
KEGG pathway amin03250
Class: Genetic Information Processing > Information processing in viruses
